Organism: Genlisea aurea. Proteins placed by automatic annotation (unreviewed entries).

Member: 15-cis-phytoene desaturase (EC 1.3.5.5). Genes: M569_08079 (S8CPB8)
  2 a plastoquinone + 15-cis-phytoene = 9,9',15-tri-cis-zeta-carotene + 2 a plastoquinol [RHEA:30287]
Member: 9,9'-di-cis-zeta-carotene desaturase (EC 1.3.5.6). Genes: M569_16970 (S8DET4)
  9,9'-di-cis-zeta-carotene + 2 a quinone = 7,7',9,9'-tetra-cis-lycopene + 2 a quinol [RHEA:30955]
Member: prolycopene isomerase (EC 5.2.1.13). Genes: M569_06087 (S8DZA2)
  7,7',9,9'-tetra-cis-lycopene = all-trans-lycopene [RHEA:30971]

Pathway: lycopene biosynthesis (carotenoid biosynthesis) in Genlisea aurea.
